Taurine and hypotaurine metabolism - Amycolatopsis roodepoortensis
KEGG pathway aroo00430
Organism: Amycolatopsis roodepoortensis (Prokaryotes > Bacteria > Actinomycetota > Amycolatopsis)
Projected from a reference pathway through KEGG orthologs, so not all of it need apply to this organism.
Class: Metabolism > Metabolism of other amino acids

## Reactions
* L-Cysteate => Taurine. L-Cysteate <=> Taurine + CO2 (R01682, EC 4.1.1.15). Catalysed by glutamate decarboxylase: NQK81_23260.
* Sulfoacetaldehyde => Acetyl phosphate + Sulfite. Sulfoacetaldehyde + Orthophosphate <=> Acetyl phosphate + Sulfite (R05651, EC 2.3.3.15). Catalysed by sulfoacetaldehyde acetyltransferase: xsc (NQK81_43145).
* L-Glutamate => 2-Oxoglutarate. L-Glutamate + NAD+ + H2O <=> 2-Oxoglutarate + Ammonia + NADH + H+ (R00243, EC 1.4.1.2). Catalysed by glutamate dehydrogenase: NQK81_13125.
* Taurine => 5-L-Glutamyl-taurine. (5-L-Glutamyl)-peptide + Taurine <=> Peptide + 5-L-Glutamyl-taurine (R01687, EC 2.3.2.2). Catalysed by gamma-glutamyltranspeptidase / glutathione hydrolase: ggt (NQK81_08350), NQK81_26165.
* Taurine => Aminoacetaldehyde + Sulfite. Taurine + 2-Oxoglutarate + Oxygen <=> Sulfite + Aminoacetaldehyde + Succinate + CO2 (R05320, EC 1.14.11.17). Catalysed by taurine dioxygenase: NQK81_27395.
* L-Alanine <=> Pyruvate. L-Alanine + NAD+ + H2O <=> Pyruvate + Ammonia + NADH + H+ (R00396, EC 1.4.1.1). Catalysed by alanine dehydrogenase: ald (NQK81_32230), ald (NQK81_43090).
* 3-Sulfino-L-alanine => Hypotaurine. 3-Sulfino-L-alanine <=> Hypotaurine + CO2 (R02466, EC 4.1.1.15). Catalysed by glutamate decarboxylase: NQK81_23260.

## Compounds on the reference map, across all species
Pyruvate; Acetyl-CoA; L-Glutamate; 2-Oxoglutarate; Acetate; L-Alanine; Acetaldehyde; Sulfite; L-Cysteine; Acetyl phosphate; Taurine; L-Cysteate; Hypotaurine; Sulfoacetaldehyde; 3-Sulfino-L-alanine; Cysteamine; Taurocyamine; N-Phosphotaurocyamine; Taurocholate; 2-Hydroxyethanesulfonate; 5-L-Glutamyl-taurine; Aminoacetaldehyde; Sulfoacetate; Sulfoacetyl-CoA

## Related pathways
* Cysteine and methionine metabolism; Cyanoamino acid metabolism; Glutathione metabolism; Pyruvate metabolism; Sulfur metabolism
